Organism: Thyridium curvatum. Proteins placed by automatic annotation (unreviewed entries).

Sub-pathway: L-histidine from 5-phospho-alpha-D-ribose 1-diphosphate
Step 1 of 9: ATP phosphoribosyltransferase (EC 2.4.2.17). Genes: E0L32_001031 (A0A507ATZ3)
  1-(5-phospho-beta-D-ribosyl)-ATP + diphosphate = 5-phospho-alpha-D-ribose 1-diphosphate + ATP [RHEA:18473]
Step 3 of 9: phosphoribosyl-AMP cyclohydrolase (EC 3.5.4.19); phosphoribosyl-ATP diphosphatase (EC 3.6.1.31); histidinol dehydrogenase (EC 1.1.1.23). Genes: E0L32_003360 (A0A507B4Q1)
  1-(5-phospho-beta-D-ribosyl)-5'-AMP + H2O = 1-(5-phospho-beta-D-ribosyl)-5-[(5-phospho-beta-D-ribosylamino)methylideneamino]imidazole-4-carboxamide [RHEA:20049]
  1-(5-phospho-beta-D-ribosyl)-ATP + H2O = 1-(5-phospho-beta-D-ribosyl)-5'-AMP + diphosphate + H(+) [RHEA:22828]
  L-histidinol + 2 NAD(+) + H2O = L-histidine + 2 NADH + 3 H(+) [RHEA:20641]
Step 4 of 9: 1-(5-phosphoribosyl)-5-[(5-phosphoribosylamino)methylideneamino]imidazole-4-carboxamide isomerase (EC 5.3.1.16). Genes: E0L32_005558 (A0A507AWM1)
  1-(5-phospho-beta-D-ribosyl)-5-[(5-phospho-beta-D-ribosylamino)methylideneamino]imidazole-4-carboxamide = 5-[(5-phospho-1-deoxy-D-ribulos-1-ylimino)methylamino]-1-(5-phospho-beta-D-ribosyl)imidazole-4-carboxamide [RHEA:15469]
Step 5 of 9: imidazole glycerol-phosphate synthase (EC 4.3.2.10); glutaminase (EC 3.5.1.2). Genes: E0L32_002330 (A0A507AL72)
  5-[(5-phospho-1-deoxy-D-ribulos-1-ylimino)methylamino]-1-(5-phospho-beta-D-ribosyl)imidazole-4-carboxamide + L-glutamine = D-erythro-1-(imidazol-4-yl)glycerol 3-phosphate + 5-amino-1-(5-phospho-beta-D-ribosyl)imidazole-4-carboxamide + L-glutamate + H(+) [RHEA:24793]
  L-glutamine + H2O = L-glutamate + NH4(+) [RHEA:15889]
Step 6 of 9: imidazoleglycerol-phosphate dehydratase (EC 4.2.1.19). Genes: E0L32_009144 (A0A507AXM0)
  D-erythro-1-(imidazol-4-yl)glycerol 3-phosphate = 3-(imidazol-4-yl)-2-oxopropyl phosphate + H2O [RHEA:11040]
Step 8 of 9: histidinol-phosphatase (EC 3.1.3.15). Genes: E0L32_007321 (A0A507B593)
  L-histidinol phosphate + H2O = L-histidinol + phosphate [RHEA:14465]

Pathway: L-histidine biosynthesis (amino-acid biosynthesis) in Thyridium curvatum.
